Organism: Pedococcus dokdonensis. Proteins placed by automatic annotation (unreviewed entries).

Member: N-acetylmuramic acid 6-phosphate etherase (EC 4.2.1.126). Genes: murQ (SAMN04489867_3297, A0A1H0UFN9)
  N-acetyl-D-muramate 6-phosphate + H2O = N-acetyl-D-glucosamine 6-phosphate + (R)-lactate [RHEA:26410]

Pathway: N-acetylmuramate degradation (amino-sugar metabolism) in Pedococcus dokdonensis.
